# Protein translocation > peroxisome > importomer translocation system > receptor monoubiquitination system > ubiquitin ligase component Pex12

Organism: Chlamydomonas reinhardtii
Source: MapMan bin assignment (PLAZA 5.0)

Genes assigned to this bin (1):
- CHLRE_06g263602v5 (uncharacterized protein)

Identifier: 23.4.1.3.2
Parent bin: Protein translocation > peroxisome > importomer translocation system > receptor monoubiquitination system
